A KEGG organism pathway
Organism: Antarcticibacterium arcticum (Prokaryotes > Bacteria > Bacteroidota > Antarcticibacterium)
Genes are placed on KEGG's reference pathway by orthology. The organism may not use every step.

Reaction sequence 1
Step 1: Pyruvate => (S)-2-Acetolactate. (S)-2-Acetolactate + CO2 <=> 2 Pyruvate (R00226, EC 2.2.1.6). Catalysed by acetolactate synthase I/II/III large subunit: ilvB (FK178_01440); acetolactate synthase I/III small subunit: ilvN (FK178_01445).
Step 2: (S)-2-Acetolactate <=> 3-Hydroxy-3-methyl-2-oxobutanoic acid (R05071, EC 1.1.1.86). Catalysed by ketol-acid reductoisomerase: ilvC (FK178_01450).
Step 3: 3-Hydroxy-3-methyl-2-oxobutanoic acid <=> (R)-2,3-Dihydroxy-3-methylbutanoate. (R)-2,3-Dihydroxy-3-methylbutanoate + NADP+ <=> 3-Hydroxy-3-methyl-2-oxobutanoic acid + NADPH + H+ (R04440, EC 1.1.1.86). Catalysed by ketol-acid reductoisomerase: ilvC.
  Alternative to steps 2-3: (S)-2-Acetolactate => (R)-2,3-Dihydroxy-3-methylbutanoate. (R)-2,3-Dihydroxy-3-methylbutanoate + NADP+ <=> (S)-2-Acetolactate + NADPH + H+ (R04439, EC 1.1.1.86). Catalysed by ketol-acid reductoisomerase: ilvC.
Step 4: (R)-2,3-Dihydroxy-3-methylbutanoate => 3-Methyl-2-oxobutanoic acid. (R)-2,3-Dihydroxy-3-methylbutanoate <=> 3-Methyl-2-oxobutanoic acid + H2O (R04441, EC 4.2.1.9). Catalysed by dihydroxy-acid dehydratase: ilvD (FK178_01435).
Step 5: 3-Methyl-2-oxobutanoic acid => L-Valine. L-Valine + 2-Oxoglutarate <=> 3-Methyl-2-oxobutanoic acid + L-Glutamate (R01214, EC 2.6.1.42). Catalysed by branched-chain amino acid aminotransferase: FK178_08840, FK178_05075.
Step 6: New starting compound: 2-Oxobutanoate => (S)-2-Aceto-2-hydroxybutanoate. Pyruvate + 2-Oxobutanoate <=> (S)-2-Aceto-2-hydroxybutanoate + CO2 (R08648, EC 2.2.1.6). Catalysed by acetolactate synthase I/II/III large subunit: ilvB; acetolactate synthase I/III small subunit: ilvN.
Step 7: (S)-2-Aceto-2-hydroxybutanoate <=> (R)-3-Hydroxy-3-methyl-2-oxopentanoate (R05069, EC 1.1.1.86). Catalysed by ketol-acid reductoisomerase: ilvC.
Step 8: (R)-3-Hydroxy-3-methyl-2-oxopentanoate <=> (R)-2,3-Dihydroxy-3-methylpentanoate. (R)-2,3-Dihydroxy-3-methylpentanoate + NADP+ <=> (R)-3-Hydroxy-3-methyl-2-oxopentanoate + NADPH + H+ (R05068, EC 1.1.1.86). Catalysed by ketol-acid reductoisomerase: ilvC.
Step 9: (R)-2,3-Dihydroxy-3-methylpentanoate => (S)-3-Methyl-2-oxopentanoic acid. (R)-2,3-Dihydroxy-3-methylpentanoate <=> (S)-3-Methyl-2-oxopentanoic acid + H2O (R05070, EC 4.2.1.9). Catalysed by dihydroxy-acid dehydratase: ilvD.
Step 10: (S)-3-Methyl-2-oxopentanoic acid => L-Isoleucine. L-Isoleucine + 2-Oxoglutarate <=> (S)-3-Methyl-2-oxopentanoic acid + L-Glutamate (R02199, EC 2.6.1.42). Catalysed by branched-chain amino acid aminotransferase: FK178_08840, FK178_05075.

Reaction sequence 2
Step 1: 3-Methyl-2-oxobutanoic acid + Acetyl-CoA => alpha-Isopropylmalate. alpha-Isopropylmalate + CoA <=> Acetyl-CoA + 3-Methyl-2-oxobutanoic acid + H2O (R01213, EC 2.3.3.13). Catalysed by 2-isopropylmalate synthase: FK178_01475.
Step 2: alpha-Isopropylmalate <=> (2R,3S)-3-Isopropylmalate. alpha-Isopropylmalate <=> 2-Isopropylmaleate + H2O (R03968, EC 4.2.1.33). Catalysed by 3-isopropylmalate/(R)-2-methylmalate dehydratase large subunit: leuC (FK178_01470); 3-isopropylmalate/(R)-2-methylmalate dehydratase small subunit: leuD (FK178_01465). Then: (2R,3S)-3-Isopropylmalate <=> 2-Isopropylmaleate + H2O (R04001, EC 4.2.1.33). Catalysed by 3-isopropylmalate/(R)-2-methylmalate dehydratase large subunit: leuC; 3-isopropylmalate/(R)-2-methylmalate dehydratase small subunit: leuD.
Step 3: (2R,3S)-3-Isopropylmalate => 4-Methyl-2-oxopentanoate. (2R,3S)-3-Isopropylmalate + NAD+ <=> (2S)-2-Isopropyl-3-oxosuccinate + NADH + H+ (R04426, EC 1.1.1.85). Catalysed by 3-isopropylmalate dehydrogenase: leuB (FK178_01460). Then: 4-Methyl-2-oxopentanoate + CO2 <=> (2S)-2-Isopropyl-3-oxosuccinate (R01652). Non-enzymatic.

Reaction sequence 3 (genes listed for only part of it)
Step 1: Pyruvate => (R)-2-Methylmalate. Reaction R07399. No gene is listed for this step.
Step 2: (R)-2-Methylmalate => 2-Methylmaleate. (R)-2-Methylmalate <=> 2-Methylmaleate + H2O (R03896, EC 4.2.1.35). Catalysed by 3-isopropylmalate/(R)-2-methylmalate dehydratase large subunit: leuC; 3-isopropylmalate/(R)-2-methylmalate dehydratase small subunit: leuD.
Step 3: 2-Methylmaleate => D-erythro-3-Methylmalate. 2-Methylmaleate + H2O <=> D-erythro-3-Methylmalate (R03898, EC 4.2.1.35). Catalysed by 3-isopropylmalate/(R)-2-methylmalate dehydratase large subunit: leuC; 3-isopropylmalate/(R)-2-methylmalate dehydratase small subunit: leuD.
Step 4: D-erythro-3-Methylmalate => 2-Oxobutanoate. 2-Oxobutanoate + CO2 + NADH + H+ <=> D-erythro-3-Methylmalate + NAD+ (R00994, EC 1.1.1.85). Catalysed by 3-isopropylmalate dehydrogenase: leuB.

Further reactions
  3-Methyl-2-oxobutanoic acid => L-Valine. L-Valine + H2O + NAD+ <=> 3-Methyl-2-oxobutanoic acid + Ammonia + NADH + H+ (R01434, EC 1.4.1.9). Catalysed by leucine dehydrogenase: FK178_08270.
  (S)-3-Methyl-2-oxopentanoic acid => L-Isoleucine. L-Isoleucine + NAD+ + H2O <=> (S)-3-Methyl-2-oxopentanoic acid + Ammonia + NADH + H+ (R02196, EC 1.4.1.9). Catalysed by leucine dehydrogenase: FK178_08270.
  L-Leucine <=> 4-Methyl-2-oxopentanoate. L-Leucine + H2O + NAD+ <=> 4-Methyl-2-oxopentanoate + Ammonia + NADH + H+ (R01088, EC 1.4.1.9). Catalysed by leucine dehydrogenase: FK178_08270.
  L-Leucine <=> 4-Methyl-2-oxopentanoate. L-Leucine + 2-Oxoglutarate <=> 4-Methyl-2-oxopentanoate + L-Glutamate (R01090, EC 2.6.1.42). Catalysed by branched-chain amino acid aminotransferase: FK178_08840, FK178_05075.

This pathway is Valine, leucine and isoleucine biosynthesis - Antarcticibacterium arcticum.
KEGG pathway anp00290
Class: Metabolism > Amino acid metabolism

Modules complete in this genome
  Valine/isoleucine biosynthesis, pyruvate => valine / 2-oxobutanoate => isoleucine (M00019)
  Leucine biosynthesis, 2-oxoisovalerate => 2-oxoisocaproate (M00432)
